Prephenate biosynthesis in Rhizophagus clarus

Class: Metabolic intermediate biosynthesis. Proteins placed by automatic annotation (unreviewed entries).

Sub-pathway: prephenate from chorismate
Step 1 of 1: chorismate mutase (EC 5.4.99.5). Genes: RclHR1_19430003 (A0A2Z6RHU7)
  chorismate = prephenate [RHEA:13897]
Step 1 of 1: chorismate mutase (EC 5.4.99.5); prephenate dehydratase (EC 4.2.1.51). Genes: RclHR1_00380020 (A0A2Z6RUL6)
  chorismate = prephenate [RHEA:13897]
  prephenate + H(+) = 3-phenylpyruvate + CO2 + H2O [RHEA:21648]
